A KEGG organism pathway
Organism: Neisseria flavescens (Prokaryotes > Bacteria > Betaproteobacteria > Neisseria)
Genes are placed on KEGG's reference pathway by orthology. The organism may not use every step.

## Interactions and regulation (reference wiring, genes placed by orthology)
Nitrate/Nitrite is linked to FAH67_04070 [narX] (relation type not given).
FAH67_04070 [narX] activates FAH67_04075 [narL] by phosphorylation.
glnD activates FAH67_04360 [glnB].
Nitrogen is linked to FAH67_09825 [ntrY] (relation type not given).
FAH67_09825 [ntrY] activates FAH67_09830 [ntrX] by phosphorylation.
FAH67_07690 [pilS] activates rpoN by phosphorylation.
rpoN induces expression of FAH67_07420 [pilA]/FAH67_07425 [pilA].

## Genes
FAH67_06765: DegQ family serine endoprotease [K04771; EC 3.4.21.107]
dnaA (FAH67_00005): chromosomal replication initiator protein DnaA [K02313]
FAH67_02920: TonB-dependent siderophore receptor [K19611]
FAH67_05090: anaerobic C4-dicarboxylate transporter [K07792]
FAH67_04070: HAMP domain-containing protein [K07673; EC 2.7.13.3]
FAH67_04075: response regulator transcription factor [K07684]
glnD (FAH67_07415): [protein-PII] uridylyltransferase [K00990; EC 2.7.7.59]
FAH67_04360: P-II family nitrogen regulator [K04751]
glnA (FAH67_00425): type I glutamate--ammonia ligase [K01915; EC 6.3.1.2]
FAH67_09825: PAS domain-containing sensor histidine kinase [K13598; EC 2.7.13.3]
FAH67_09830: sigma-54-dependent Fis family transcriptional regulator [K13599]
FAH67_07690: sensor histidine kinase [K02668; EC 2.7.13.3]
rpoN (FAH67_07760): RNA polymerase factor sigma-54 [K03092]
FAH67_07420: pilin [K02650]
FAH67_07425: prepilin-type N-terminal cleavage/methylation domain-containing protein [K02650]
petA (FAH67_08030): ubiquinol-cytochrome c reductase iron-sulfur subunit [K00411; EC 7.1.1.8]
FAH67_08025: cytochrome bc complex cytochrome b subunit [K00412]
FAH67_08020: cytochrome c1 [K00413]
ccoN (FAH67_07395): cytochrome-c oxidase, cbb3-type subunit I [K00404; EC 7.1.1.9]
ccoO (FAH67_07390): cytochrome-c oxidase, cbb3-type subunit II [K00405]
FAH67_07385: CcoQ/FixQ family Cbb3-type cytochrome c oxidase assembly chaperone [K00407]
ccoP (FAH67_07380): cytochrome-c oxidase, cbb3-type subunit III [K00406]
FAH67_05135: low molecular weight phosphotyrosine protein phosphatase [K25307; EC 3.1.3.48]

The pathway described above: Two-component system - Neisseria flavescens
KEGG pathway nfv02020
Class: Environmental Information Processing > Signal transduction
